Pathway: Phosphotransferase system (PTS) - Enterococcus silesiacus
KEGG pathway ess02060
Organism: Enterococcus silesiacus (Prokaryotes > Bacteria > Bacilli > Enterococcus)
Genes are placed on KEGG's reference pathway by orthology. The organism may not use every step.
Class: Environmental Information Processing > Membrane transport

The phosphoenolpyruvate (PEP)-dependent phosphotransferase system (PTS) is a major mechanism used by bacteria for uptake of carbohydrates, particularly hexoses, hexitols, and disaccharides, where the source of energy is from PEP. The PTS consists of two general components, enzyme I (EI) and histidine phosphocarrier protein (HPr), and of membrane-bound sugar specific permeases (enzymes II). Each enzyme II (EII) complex consists of one or two hydrophobic integral membrane domains (domains C and D) and two hydrophilic domains (domains A and B). EII complexes may exist as distinct proteins or as a single multidomain protein. The PTS catalyzes the uptake of carbohydrates and their conversion into their respective phosphoesters during transport. There are four successive phosphoryl transfers in the PTS. Initial autophosphorylation of EI, using PEP as a substrate, is followed by transfer of the phosphoryl group from EI to HPr. EIIA catalyzes the self-phosphoryl transfer from HPr after which the phosphoryl group is transferred to histidine or cysteine residues of EIIB. The sugar is transported through the membrane-bound EIIC and is phosphorylated by the appropriate sugar-specific EIIB.

## Interactions and regulation (reference wiring, genes placed by orthology)
Key: -> activation, -| inhibition, => induced expression, =| repressed expression, --- binding, -+- dissociation, ..> indirect effect, -/- lost interaction, ... state change.
ATZ33_08625 [ptsI] -> ATZ33_08630 [ptsH] (phosphorylation)
ATZ33_08630 [ptsH] -> ATZ33_05480 [crr]; ATZ33_04805 [nagE]; the complex of ATZ33_13110 [malX] + ATZ33_05480 [crr]; ATZ33_05465 [scrA]/ATZ33_15315 [scrA]; ATZ33_02000 [bglF] group (ATZ33_02000 [bglF], ATZ33_03165 [bglF], ATZ33_07125 [bglF], ATZ33_10370 [bglF], ATZ33_10995 [bglF], ATZ33_11135 [bglF], ATZ33_11170 [bglF], ATZ33_11985 [bglF], ATZ33_12055 [bglF], ATZ33_12075 [bglF], ATZ33_15435 [bglF], ATZ33_15950 [bglF], ATZ33_16195 [bglF]); the complex of ATZ33_05855 [treB] + ATZ33_05480 [crr]; the complex of celD group (celD, ATZ33_00615 [celB], ATZ33_01385 [celB], ATZ33_03150 [celB], ATZ33_06160 [celB], ATZ33_08720 [celB], ATZ33_09880 [celB], ATZ33_10080 [celB], ATZ33_10260 [celB], ATZ33_10405 [celB], ATZ33_10850 [celB], ATZ33_13220 [celB], ATZ33_14505 [celB], ATZ33_14790 [celB], ATZ33_15400 [celB], ATZ33_16375 [celB], ATZ33_16830 [celB], ATZ33_17845 [celB], ATZ33_17865 [celB]) + ATZ33_00875 [celA] group (ATZ33_00875 [celA], ATZ33_01550 [celA], ATZ33_03145 [celA], ATZ33_08725 [celA], ATZ33_09885 [celA], ATZ33_11450 [celA], ATZ33_14500 [celA], ATZ33_17825 [celA], ATZ33_17835 [celA]) + ATZ33_03140 [celC] group (ATZ33_03140 [celC], ATZ33_08715 [celC], ATZ33_09890 [celC], ATZ33_14510 [celC], ATZ33_17830 [celC], ATZ33_17840 [celC]); the complex of ATZ33_13390 [manZ]/ATZ33_14365 [manZ]/ATZ33_16855 [manZ] + ATZ33_03725 [manY] group (ATZ33_03725 [manY], ATZ33_13395 [manY], ATZ33_14360 [manY], ATZ33_16850 [manY]) + ATZ33_16875 [manXa] group (ATZ33_16875 [manXa], ATZ33_13400 [manX], ATZ33_13405 [manX], ATZ33_16860 [manX]); ATZ33_07150 [srlB]; the complex of ATZ33_03695 [gatB]/ATZ33_13880 [gatB] + ATZ33_03690 [gatC]/ATZ33_13885 [gatC] + ATZ33_03685 [gatA]/ATZ33_13875 [gatA]; the complex of ATZ33_00425 [ulaA] group (ATZ33_00425 [ulaA], ATZ33_04880 [ulaA], ATZ33_10210 [ulaA], ATZ33_10350 [ulaA]) + ATZ33_00420 [ulaC]/ATZ33_04890 [ulaC]/ATZ33_10360 [ulaC] + ATZ33_00430 [ulaB] group (ATZ33_00430 [ulaB], ATZ33_04885 [ulaB], ATZ33_10215 [ulaB], ATZ33_10355 [ulaB]); the complex of ATZ33_08520 [gfrD]/ATZ33_15640 [gfrD] + ATZ33_08525 [gfrC]/ATZ33_15635 [gfrC] + ATZ33_08530 [gfrB]/ATZ33_15630 [gfrB] + ATZ33_03735 [gfrA]/ATZ33_08535 [gfrA] (phosphorylation)
ATZ33_05480 [crr] is linked to D-Glucose 6-phosphate (relation type not given)
The complex of ATZ33_13390 [manZ]/ATZ33_14365 [manZ]/ATZ33_16855 [manZ] + ATZ33_03725 [manY] group + ATZ33_16875 [manXa] group is linked to D-Mannose 6-phosphate (relation type not given)
ATZ33_04805 [nagE] is linked to N-Acetyl-D-glucosamine 6-phosphate (relation type not given)
The complex of ATZ33_13110 [malX] + ATZ33_05480 [crr] is linked to Maltose 6'-phosphate/D-Glucose 6-phosphate (relation type not given)
The complex of ATZ33_08520 [gfrD]/ATZ33_15640 [gfrD] + ATZ33_08525 [gfrC]/ATZ33_15635 [gfrC] + ATZ33_08530 [gfrB]/ATZ33_15630 [gfrB] + ATZ33_03735 [gfrA]/ATZ33_08535 [gfrA] is linked to Fructoselysine 6-phosphate/Glucoselysine-6-phosphate (relation type not given)
ATZ33_02000 [bglF] group is linked to Arbutin 6-phosphate/Salicin 6-phosphate (relation type not given)
ATZ33_05465 [scrA]/ATZ33_15315 [scrA] is linked to Sucrose 6-phosphate (relation type not given)
ATZ33_05480 [crr] is linked to Arbutin 6-phosphate/Salicin 6-phosphate/6-Phospho-beta-D-glucosyl-(1,4)-D-glucose (relation type not given)
ATZ33_05480 [crr] is linked to N-Acetylmuramic acid 6-phosphate (relation type not given)
The complex of ATZ33_05855 [treB] + ATZ33_05480 [crr] is linked to alpha,alpha'-Trehalose 6-phosphate (relation type not given)
The complex of ATZ33_03695 [gatB]/ATZ33_13880 [gatB] + ATZ33_03690 [gatC]/ATZ33_13885 [gatC] + ATZ33_03685 [gatA]/ATZ33_13875 [gatA] is linked to Galactitol 1-phosphate (relation type not given)
ATZ33_07150 [srlB] is linked to Sorbitol 6-phosphate (relation type not given)
The complex of ATZ33_00425 [ulaA] group + ATZ33_00420 [ulaC]/ATZ33_04890 [ulaC]/ATZ33_10360 [ulaC] + ATZ33_00430 [ulaB] group is linked to L-Ascorbate 6-phosphate (relation type not given)
The complex of celD group + ATZ33_00875 [celA] group + ATZ33_03140 [celC] group is linked to N,N'-Diacetylchitobiose 6'-phosphate/6-Phospho-beta-D-glucosyl-(1,4)-D-glucose (relation type not given)
D-Glucose is linked to ATZ33_05480 [crr] (relation type not given)
D-Mannose is linked to the complex of ATZ33_13390 [manZ]/ATZ33_14365 [manZ]/ATZ33_16855 [manZ] + ATZ33_03725 [manY] group + ATZ33_16875 [manXa] group (relation type not given)
ATZ33_08405 [fruK] is linked to beta-D-Fructose 1,6-bisphosphate (relation type not given)
N-Acetyl-D-glucosamine is linked to ATZ33_04805 [nagE] (relation type not given)
Maltose/D-Glucose is linked to the complex of ATZ33_13110 [malX] + ATZ33_05480 [crr] (relation type not given)
Fructoselysine/Glucoselysine is linked to the complex of ATZ33_08520 [gfrD]/ATZ33_15640 [gfrD] + ATZ33_08525 [gfrC]/ATZ33_15635 [gfrC] + ATZ33_08530 [gfrB]/ATZ33_15630 [gfrB] + ATZ33_03735 [gfrA]/ATZ33_08535 [gfrA] (relation type not given)
Sucrose is linked to ATZ33_05465 [scrA]/ATZ33_15315 [scrA] (relation type not given)
Arbutin/Salicin is linked to ATZ33_02000 [bglF] group (relation type not given)
Arbutin/Salicin/Cellobiose is linked to ATZ33_05480 [crr] (relation type not given)
alpha,alpha-Trehalose is linked to the complex of ATZ33_05855 [treB] + ATZ33_05480 [crr] (relation type not given)
N-Acetylmuramate is linked to ATZ33_05480 [crr] (relation type not given)
D-Sorbitol is linked to ATZ33_07150 [srlB] (relation type not given)
Galactitol is linked to the complex of ATZ33_03695 [gatB]/ATZ33_13880 [gatB] + ATZ33_03690 [gatC]/ATZ33_13885 [gatC] + ATZ33_03685 [gatA]/ATZ33_13875 [gatA] (relation type not given)
Ascorbate is linked to the complex of ATZ33_00425 [ulaA] group + ATZ33_00420 [ulaC]/ATZ33_04890 [ulaC]/ATZ33_10360 [ulaC] + ATZ33_00430 [ulaB] group (relation type not given)
Cellobiose/Chitobiose is linked to the complex of celD group + ATZ33_00875 [celA] group + ATZ33_03140 [celC] group (relation type not given)

## Genes
ATZ33_00420: PTS ascorbate transporter subunit IIA [K02821; EC 2.7.1.194]
ATZ33_00425: PTS ascorbate transporter subunit IIC [K03475]
ATZ33_00430: PTS ascorbate transporter subunit IIB [K02822; EC 2.7.1.194]
ATZ33_00615: PTS sugar transporter subunit IID [K02761]
ATZ33_00875: hypothetical protein [K02760; EC 2.7.1.196, 2.7.1.205]
ATZ33_01385: PTS lactose transporter subunit IIC [K02761]
ATZ33_01550: PTS sugar transporter subunit IIB [K02760; EC 2.7.1.196, 2.7.1.205]
ATZ33_02000: PTS fructose transporter subunit IIB [K02757; EC 2.7.1.-]
ATZ33_02400: PTS alpha-glucoside transporter subunit IIBC [K02750; EC 2.7.1.208, 2.7.1.-]
ATZ33_03140: PTS sugar transporter subunit IIA [K02759; EC 2.7.1.196, 2.7.1.205]
ATZ33_03145: PTS sugar transporter subunit IIB [K02760; EC 2.7.1.196, 2.7.1.205]
ATZ33_03150: PTS IIc subunit [K02761]
ATZ33_03165: PTS beta-glucoside transporter subunit EIIBCA [K02757; EC 2.7.1.-]
ATZ33_03685: hypothetical protein [K02773; EC 2.7.1.200]
ATZ33_03690: PTS galactitol transporter subunit IIC [K02775]
ATZ33_03695: PTS galactitol transporter subunit IIB [K02774; EC 2.7.1.200]
ATZ33_03725: PTS sorbose transporter subunit IIC [K02795]
ATZ33_03735: hypothetical protein [K19506; EC 2.7.1.-]
ATZ33_04805: PTS N-acetylglucosamine transporter subunit IIABC [K02804; EC 2.7.1.193]
ATZ33_04880: PTS beta-glucoside transporter subunit IIBC [K03475]
ATZ33_04885: PTS ascorbate transporter subunit IIB [K02822; EC 2.7.1.194]
ATZ33_04890: PTS sugar transporter subunit IIB [K02821; EC 2.7.1.194]
ATZ33_05465: permease [K02810; EC 2.7.1.211]
ATZ33_05480: PTS N-acetylglucosamine transporter subunit IIABC [K02777; EC 2.7.1.-]
ATZ33_05855: PTS maltose transporter subunit IIBC [K02819; EC 2.7.1.201]
ATZ33_06160: PTS cellobiose transporter subunit IIC [K02761]
ATZ33_07125: PTS beta-glucoside transporter subunit EIIBCA [K02757; EC 2.7.1.-]
ATZ33_07150: PTS sorbitol transporter subunit IIA [K02781; EC 2.7.1.198]
ATZ33_08405: 1-phosphofructokinase [K00882; EC 2.7.1.56]
ATZ33_08520: PTS mannose transporter subunit IID [K19509]
ATZ33_08525: PTS sugar transporter [K19508]
ATZ33_08530: PTS sugar transporter [K19507; EC 2.7.1.-]
ATZ33_08535: PTS mannose transporter subunit IIA [K19506; EC 2.7.1.-]
ATZ33_08625: phosphoenolpyruvate--protein phosphotransferase [K08483; EC 2.7.3.9]
ATZ33_08630: phosphocarrier protein HPr [K02784]
ATZ33_08715: PTS lactose transporter subunit IIA [K02759; EC 2.7.1.196, 2.7.1.205]
ATZ33_08720: protein-N(pi)-phosphohistidine--sugar phosphotransferase [K02761]
ATZ33_08725: PTS sugar transporter subunit IIB [K02760; EC 2.7.1.196, 2.7.1.205]
ATZ33_09880: hypothetical protein [K02761]
ATZ33_09885: hypothetical protein [K02760; EC 2.7.1.196, 2.7.1.205]
ATZ33_09890: hypothetical protein [K02759; EC 2.7.1.196, 2.7.1.205]
ATZ33_10080: hypothetical protein [K02761]
ATZ33_10210: PTS ascorbate transporter subunit IIC [K03475]
ATZ33_10215: PTS ascorbate transporter subunit IIB [K02822; EC 2.7.1.194]
ATZ33_10260: PTS cellobiose transporter subunit IIC [K02761]
ATZ33_10350: PTS ascorbate transporter subunit IIC [K03475]
ATZ33_10355: PTS lactose transporter subunit IIB [K02822; EC 2.7.1.194]
ATZ33_10360: transcriptional antiterminator [K02821; EC 2.7.1.194]
ATZ33_10370: PTS glucose-like IIB subunit [K02757; EC 2.7.1.-]
ATZ33_10405: oligo-beta-mannoside permease IIC protein [K02761]
ATZ33_10850: PTS sugar transporter [K02761]
ATZ33_10995: PTS beta-glucoside transporter subunit EIIBCA [K02757; EC 2.7.1.-]
ATZ33_11135: PTS beta-glucoside transporter subunit EIIBCA [K02757; EC 2.7.1.-]
ATZ33_11170: PTS beta-glucoside transporter subunit EIIBCA [K02757; EC 2.7.1.-]
ATZ33_11450: PTS cellobiose transporter subunit IIC [K02760; EC 2.7.1.196, 2.7.1.205]
ATZ33_11985: PTS beta-glucoside transporter subunit EIIBCA [K02757; EC 2.7.1.-]
ATZ33_12055: PTS beta-glucoside transporter subunit EIIBCA [K02757; EC 2.7.1.-]
ATZ33_12075: PTS beta-glucoside transporter subunit EIIBCA [K02757; EC 2.7.1.-]
celD (ATZ33_13005): PTS cellobiose transporter subunit IIC [K02761]
ATZ33_13110: PTS glucose transporter subunit IIBC [K02791; EC 2.7.1.199, 2.7.1.208]
ATZ33_13220: PTS sugar transporter subunit IIBC [K02761]
ATZ33_13390: PTS mannose family transporter subunit IID [K02796]
ATZ33_13395: PTS mannose/fructose/sorbose transporter subunit IIC [K02795]
ATZ33_13400: PTS mannose transporter subunit EIIAB [K02794; EC 2.7.1.191]
ATZ33_13405: PTS fructose transporter subunit IIB [K02794; EC 2.7.1.191]
ATZ33_13875: PTS sugar transporter subunit IIA [K02773; EC 2.7.1.200]
ATZ33_13880: PTS mannose transporter subunit IIA [K02774; EC 2.7.1.200]
ATZ33_13885: PTS galactitol transporter subunit IIC [K02775]
ATZ33_14360: PTS sorbose transporter subunit IIC [K02795]
ATZ33_14365: PTS fructose transporter subunit IID [K02796]
ATZ33_14500: hypothetical protein [K02760; EC 2.7.1.196, 2.7.1.205]
ATZ33_14505: PTS cellobiose transporter subunit IIC [K02761]
ATZ33_14510: hypothetical protein [K02759; EC 2.7.1.196, 2.7.1.205]
ATZ33_14790: PTS cellbiose transporter subunit IIC [K02761]
ATZ33_14945: PTS glucose/maltose transporter subunit IIBCA [K20108; EC 2.7.1.208]
ATZ33_15315: PTS sugar transporter subunit IIA [K02810; EC 2.7.1.211]
celD (ATZ33_15370): PTS cellobiose transporter subunit IIC [K02761]
ATZ33_15400: PTS cellobiose transporter subunit IIC [K02761]
ATZ33_15435: PTS beta-glucoside transporter subunit IIABC [K02757; EC 2.7.1.-]
ATZ33_15630: PTS sugar transporter [K19507; EC 2.7.1.-]
ATZ33_15635: PTS sugar transporter [K19508]
ATZ33_15640: PTS mannose transporter subunit IID [K19509]
ATZ33_15950: PTS beta-glucoside transporter subunit EIIBCA [K02757; EC 2.7.1.-]
ATZ33_16195: PTS beta-glucoside transporter subunit EIIBCA [K02757; EC 2.7.1.-]
ATZ33_16375: PTS cellbiose transporter subunit IIC [K02761]
ATZ33_16830: oligo-beta-mannoside permease IIC protein [K02761]
ATZ33_16850: PTS sucrose transporter subunit IIBC [K02795]
ATZ33_16855: PTS mannose transporter subunit IID [K02796]
ATZ33_16860: PTS mannose transporter subunit IIAB [K02794; EC 2.7.1.191]
ATZ33_16875: PTS fructose transporter subunit IIA [K02793; EC 2.7.1.191]
ATZ33_17825: PTS sugar transporter subunit IIB [K02760; EC 2.7.1.196, 2.7.1.205]
ATZ33_17830: PTS mannose transporter subunit IIA [K02759; EC 2.7.1.196, 2.7.1.205]
ATZ33_17835: PTS sugar transporter subunit IIB [K02760; EC 2.7.1.196, 2.7.1.205]
ATZ33_17840: PTS mannose transporter subunit IIA [K02759; EC 2.7.1.196, 2.7.1.205]
ATZ33_17845: PTS cellobiose transporter subunit IIC [K02761]
ATZ33_17865: PTS cellobiose transporter subunit IIC [K02761]

## Compounds on the reference map, across all species
Pyruvate; D-Glucose; Ascorbate; Phosphoenolpyruvate; Sucrose; D-Glucose 6-phosphate; D-Fructose; D-Galactose; N-Acetyl-D-glucosamine; D-Mannose; Cellobiose; Maltose; Lactose; D-Mannose 6-phosphate; D-Glucosamine; D-Glucosamine 6-phosphate; D-Fructose 1,6-bisphosphate; N-Acetyl-D-glucosamine 6-phosphate; Mannitol; D-Mannitol 1-phosphate; alpha,alpha'-Trehalose 6-phosphate; Nitrogen; D-Sorbitol; alpha,alpha-Trehalose; D-Fructose 1-phosphate; Sorbitol 6-phosphate; D-Galactose 6-phosphate; N-Acetyl-D-galactosamine; Salicin; Sorbose; Chitobiose; Galactitol; D-Glucoside; D-Galactosamine; N-Acetylmuramate; Sorbose 1-phosphate; Maltose 6'-phosphate; 2-Amino-2-deoxy-D-gluconate; 6-Phospho-beta-D-glucosyl-(1,4)-D-glucose; Lactose 6'-phosphate; Arbutin; Arbutin 6-phosphate; Salicin 6-phosphate; Galactitol 1-phosphate; N-Acetyl-D-galactosamine 6-phosphate; D-Galactosamine 6-phosphate; 2-O-(alpha-D-Mannosyl)-D-glycerate; L-Ascorbate 6-phosphate; Fructoselysine; Fructoselysine 6-phosphate; Sucrose 6-phosphate; N-Acetylmuramic acid 6-phosphate; 2-O-(6-Phospho-alpha-mannosyl)-D-glycerate; D-Glucosaminate-6-phosphate; Glucoselysine; Glucoselysine-6-phosphate; N,N'-Diacetylchitobiose 6'-phosphate

## Related pathways
Fructose and mannose metabolism
